Organism: Rathayibacter tritici. Proteins placed by automatic annotation (unreviewed entries).

Sub-pathway: 1,4-dihydroxy-2-naphthoate from chorismate
Step 2 of 7: 2-succinyl-5-enolpyruvyl-6-hydroxy-3-cyclohexene-1-carboxylic-acid synthase (EC 2.2.1.9). Genes: menD (A6122_2352, A0A160KUA7)
  isochorismate + 2-oxoglutarate + H(+) = 5-enolpyruvoyl-6-hydroxy-2-succinyl-cyclohex-3-ene-1-carboxylate + CO2 [RHEA:25593]
Step 4 of 7: o-succinylbenzoate synthase (EC 4.2.1.113). Genes: menC (A6122_2362, A0A160KV03)
  (1R,6R)-6-hydroxy-2-succinyl-cyclohexa-2,4-diene-1-carboxylate = 2-succinylbenzoate + H2O [RHEA:10196]
Step 6 of 7: 1,4-dihydroxy-2-naphthoyl-CoA synthase (EC 4.1.3.36). Genes: menB (A6122_2357, A0A160KV30)
  2-succinylbenzoyl-CoA + H(+) = 1,4-dihydroxy-2-naphthoyl-CoA + H2O [RHEA:26562]

Pathway: 1,4-dihydroxy-2-naphthoate biosynthesis (quinol/quinone metabolism) in Rathayibacter tritici.
